Arginine and proline metabolism - Aphelocoma coerulescens (scrub jay)
KEGG pathway acoe00330
Organism: Aphelocoma coerulescens (scrub jay) (Eukaryotes > Animals > Birds > Passeriformes)
Derived from the reference map by orthology, which does not show that the pathway is active here.
Only part of this genome's gene assignments is listed here.
Class: Metabolism > Amino acid metabolism

Proline metabolism (module M00972, complete in this genome):
(1) L-Ornithine <=> L-Glutamate 5-semialdehyde. L-Ornithine + 2-Oxoglutarate <=> L-Glutamate 5-semialdehyde + L-Glutamate (R00667, EC 2.6.1.13). Catalysed by ornithine--oxo-acid transaminase: OAT (138112711).
(2) L-Glutamate 5-semialdehyde <=> (S)-1-Pyrroline-5-carboxylate. L-Glutamate 5-semialdehyde <=> (S)-1-Pyrroline-5-carboxylate + H2O (R03314). Non-enzymatic.
(3) (S)-1-Pyrroline-5-carboxylate <=> L-Proline. L-Proline + NAD+ <=> (S)-1-Pyrroline-5-carboxylate + NADH + H+ (R01248, EC 1.5.1.2). Catalysed by pyrroline-5-carboxylate reductase: PYCR3 (138105518), PYCR1 (138120212). Alternatively: L-Proline + NADP+ <=> (S)-1-Pyrroline-5-carboxylate + NADPH + H+ (R01251, EC 1.5.1.2). Catalysed by pyrroline-5-carboxylate reductase: PYCR3, PYCR1.
(4) L-Proline => (S)-1-Pyrroline-5-carboxylate. L-Proline + Quinone <=> (S)-1-Pyrroline-5-carboxylate + Hydroquinone (R01253, EC 1.5.5.2). Catalysed by proline dehydrogenase: PRODH (138119387).

Creatine pathway (module M00047, complete in this genome):
(1) L-Arginine <=> Guanidinoacetate. L-Arginine + Glycine <=> L-Ornithine + Guanidinoacetate (R00565, EC 2.1.4.1). Catalysed by glycine amidinotransferase: GATM (138116214).
(2) Guanidinoacetate => Creatine. S-Adenosyl-L-methionine + Guanidinoacetate <=> S-Adenosyl-L-homocysteine + Creatine (R01883, EC 2.1.1.2). Catalysed by guanidinoacetate N-methyltransferase: GAMT (138099650).
(3) Creatine => Phosphocreatine. ATP + Creatine <=> ADP + Phosphocreatine (R01881, EC 2.7.3.2). Catalysed by creatine kinase: 138102699, CKMT2 (138102971), CKB (138111881), CKMT1A (138116364); creatine kinase M-type: 138100508.
(4) Phosphocreatine => Creatinine. Phosphocreatine <=> Creatinine + Orthophosphate (R07420). Non-enzymatic.

Proline biosynthesis, glutamate => proline (module M00015, complete in this genome):
(1) L-Glutamate => L-Glutamyl 5-phosphate. ATP + L-Glutamate <=> ADP + L-Glutamyl 5-phosphate (R00239, EC 2.7.2.11). Catalysed by delta-1-pyrroline-5-carboxylate synthetase: ALDH18A1 (138112750).
(2) L-Glutamyl 5-phosphate => L-Glutamate 5-semialdehyde. L-Glutamate 5-semialdehyde + Orthophosphate + NADP+ <=> L-Glutamyl 5-phosphate + NADPH + H+ (R03313, EC 1.2.1.41). Catalysed by delta-1-pyrroline-5-carboxylate synthetase: ALDH18A1.
(3) L-Glutamate 5-semialdehyde <=> (S)-1-Pyrroline-5-carboxylate. L-Glutamate 5-semialdehyde <=> (S)-1-Pyrroline-5-carboxylate + H2O (R03314). Non-enzymatic.
(4) (S)-1-Pyrroline-5-carboxylate <=> L-Proline. Reaction R01251 (PYCR3, PYCR1), as in step 3 of module M00972.

Polyamine biosynthesis, arginine => ornithine => putrescine (module M00134, complete in this genome):
(1) L-Arginine => L-Ornithine. L-Arginine + H2O <=> L-Ornithine + Urea (R00551, EC 3.5.3.1). Catalysed by arginase: ARG2 (138111581).
(2) L-Ornithine => Putrescine. L-Ornithine <=> Putrescine + CO2 (R00670, EC 4.1.1.17). Catalysed by ornithine decarboxylase: ODC1 (138108646).

GABA biosynthesis, eukaryotes, putrescine => GABA (module M00135, complete in this genome):
(1) Putrescine => N-Acetylputrescine. Reaction R01156.
(2) N-Acetylputrescine => N4-Acetylaminobutanal. N-Acetylputrescine + H2O + Oxygen <=> N4-Acetylaminobutanal + Ammonia + Hydrogen peroxide (R04025, EC 1.4.3.4). Catalysed by monoamine oxidase: MAOB (138115790), 138115947.
(3) N4-Acetylaminobutanal => 4-Acetamidobutanoate. N4-Acetylaminobutanal + NAD+ + H2O <=> 4-Acetamidobutanoate + NADH + H+ (R05050, EC 1.2.1.3). Catalysed by aldehyde dehydrogenase (NAD+): ALDH16A1 (138101488), ALDH2 (138119144), 138120429, 138120747; aldehyde dehydrogenase family 9 member A1: ALDH9A1 (138114369); aldehyde dehydrogenase family 7 member A1: ALDH7A1 (138102976).
(4) 4-Acetamidobutanoate => 4-Aminobutanoate. Reaction R01987.

Polyamine biosynthesis, arginine => agmatine => putrescine => spermidine (module M00133, partly present):
(1) L-Arginine => Agmatine. L-Arginine <=> Agmatine + CO2 (R00566, EC 4.1.1.19). Catalysed by arginine decarboxylase: AZIN2 (138122035).
(2) Agmatine => Putrescine. Reaction R01157.
(3) New starting compound: S-Adenosyl-L-methionine => S-Adenosylmethioninamine. S-Adenosyl-L-methionine + H+ <=> S-Adenosylmethioninamine + CO2 (R00178, EC 4.1.1.50). Catalysed by S-adenosylmethionine decarboxylase: AMD1 (138108388).
(4) S-Adenosylmethioninamine + Putrescine => Spermidine. S-Adenosylmethioninamine + Putrescine <=> 5'-Methylthioadenosine + Spermidine (R01920, EC 2.5.1.16). Catalysed by spermidine synthase: SRM (138121362).

Further reactions:
  L-Glutamate 5-semialdehyde => L-Glutamate. L-Glutamate 5-semialdehyde + NADP+ + H2O <=> L-Glutamate + NADPH + H+ (R13148, EC 1.2.1.88). Catalysed by 1-pyrroline-5-carboxylate dehydrogenase: ALDH4A1 (138121551).
  L-Arginine => N(omega)-Hydroxyarginine. L-Arginine + Oxygen + NADPH + H+ <=> N(omega)-Hydroxyarginine + NADP+ + H2O (R00558, EC 1.14.13.39). Catalysed by nitric-oxide synthase, brain: NOS1 (138119191); nitric-oxide synthase, inducible: NOS2 (138120425); nitric-oxide synthase, endothelial: NOS3 (138106095).
  N(omega)-Hydroxyarginine => Nitric oxide. NADPH + 2 N(omega)-Hydroxyarginine + 2 Oxygen + H+ <=> NADP+ + 2 Nitric oxide + 2 L-Citrulline + 2 H2O (R00111, EC 1.14.13.39). Catalysed by nitric-oxide synthase, brain: NOS1; nitric-oxide synthase, inducible: NOS2; nitric-oxide synthase, endothelial: NOS3.
  4-Guanidinobutanoate <=> 4-Aminobutanoate. 4-Guanidinobutanoate + H2O <=> 4-Aminobutanoate + Urea (R01990, EC 3.5.3.7). Catalysed by taurocyamine/4-guanidinobutanoate/3-guanidinopropanoate hydrolase: AGMAT (138121420).
  4-Aminobutanoate => 4-Guanidinobutanoate. L-Arginine + 4-Aminobutanoate <=> L-Ornithine + 4-Guanidinobutanoate (R01989, EC 2.1.4.1). Catalysed by glycine amidinotransferase: GATM.
  4-Aminobutanoate <=> Homocarnosine. ATP + L-Histidine + 4-Aminobutanoate <=> ADP + Orthophosphate + Homocarnosine (R01991, EC 6.3.2.11). Catalysed by carnosine synthase: CARNS1 (138112105).
  4-Aminobutanoate => Homocarnosine. Homocarnosine + H2O <=> 4-Aminobutanoate + L-Histidine (R01992, EC 3.4.13.18, 3.4.13.20). Catalysed by beta-Ala-His dipeptidase: CNDP1 (138104946); cytosolic nonspecific dipeptidase: CNDP2 (138104947).
  Putrescine => 4-Aminobutyraldehyde. Putrescine + Oxygen + H2O <=> 4-Aminobutyraldehyde + Ammonia + Hydrogen peroxide (R01151, EC 1.4.3.22). Catalysed by diamine oxidase: AOC1 (138106104).
  4-Aminobutyraldehyde => 4-Aminobutanoate. 4-Aminobutyraldehyde + NADP+ + H2O <=> 4-Aminobutanoate + NADPH + H+ (R01986, EC 1.2.1.3). Catalysed by aldehyde dehydrogenase (NAD+): ALDH16A1, ALDH2, 138120429, 138120747; aldehyde dehydrogenase family 9 member A1: ALDH9A1; aldehyde dehydrogenase family 7 member A1: ALDH7A1.
  4-Aminobutyraldehyde => 4-Aminobutanoate. 4-Aminobutyraldehyde + NAD+ + H2O <=> 4-Aminobutanoate + NADH + H+ (R02549, EC 1.2.1.3). Catalysed by aldehyde dehydrogenase (NAD+): ALDH16A1, ALDH2, 138120429, 138120747; aldehyde dehydrogenase family 9 member A1: ALDH9A1; aldehyde dehydrogenase family 7 member A1: ALDH7A1.
  Putrescine => N-Acetylputrescine. Acetyl-CoA + Putrescine <=> CoA + N-Acetylputrescine (R01154, EC 2.3.1.57). Catalysed by diamine N-acetyltransferase: SAT1 (138098424).
  S-Adenosylmethioninamine + Spermidine => Spermine. S-Adenosylmethioninamine + Spermidine <=> 5'-Methylthioadenosine + Spermine (R02869, EC 2.5.1.22). Catalysed by spermine synthase: SMS (138101705).
  L-Glutamate 5-semialdehyde => L-Glutamate. L-Glutamate 5-semialdehyde + NAD+ + H2O <=> L-Glutamate + NADH + H+ (R00245, EC 1.2.1.88). Catalysed by 1-pyrroline-5-carboxylate dehydrogenase: ALDH4A1.
  (S)-1-Pyrroline-5-carboxylate => L-Glutamate. (S)-1-Pyrroline-5-carboxylate + NAD+ + 2 H2O <=> L-Glutamate + NADH + H+ (R00707, EC 1.2.1.88). Catalysed by 1-pyrroline-5-carboxylate dehydrogenase: ALDH4A1.
  L-Proline => Hydroxyproline. L-Proline + 2-Oxoglutarate + Oxygen <=> Hydroxyproline + Succinate + CO2 (R01252, EC 1.14.11.2). Catalysed by prolyl 4-hydroxylase: P4HA1 (138112193), P4HA3 (138117515), P4HA2 (138117921).
  Hydroxyproline => L-1-Pyrroline-3-hydroxy-5-carboxylate. Hydroxyproline + Quinone <=> L-1-Pyrroline-3-hydroxy-5-carboxylate + Hydroquinone (R03295, EC 1.5.5.3). Catalysed by hydroxyproline dehydrogenase: PRODH2 (138100994).
  L-1-Pyrroline-3-hydroxy-5-carboxylate => Hydroxyproline. Hydroxyproline + NAD+ <=> L-1-Pyrroline-3-hydroxy-5-carboxylate + NADH + H+ (R03291, EC 1.5.1.2). Catalysed by pyrroline-5-carboxylate reductase: PYCR3, PYCR1.
  L-1-Pyrroline-3-hydroxy-5-carboxylate => Hydroxyproline. Hydroxyproline + NADP+ <=> L-1-Pyrroline-3-hydroxy-5-carboxylate + NADPH + H+ (R03293, EC 1.5.1.2). Catalysed by pyrroline-5-carboxylate reductase: PYCR3, PYCR1.
  L-4-Hydroxyglutamate semialdehyde => L-erythro-4-Hydroxyglutamate. L-erythro-4-Hydroxyglutamate + NADH + H+ <=> L-4-Hydroxyglutamate semialdehyde + NAD+ + H2O (R05051, EC 1.2.1.88). Catalysed by 1-pyrroline-5-carboxylate dehydrogenase: ALDH4A1.
  L-erythro-4-Hydroxyglutamate => (4R)-4-Hydroxy-2-oxoglutarate. L-erythro-4-Hydroxyglutamate + 2-Oxoglutarate <=> (4R)-4-Hydroxy-2-oxoglutarate + L-Glutamate (R05052, EC 2.6.1.1). Catalysed by aspartate aminotransferase, cytoplasmic: GOT1 (138112534); aspartate aminotransferase, mitochondrial: GOT2 (138117259).
  (4R)-4-Hydroxy-2-oxoglutarate => Glyoxylate + Pyruvate. (4R)-4-Hydroxy-2-oxoglutarate <=> Pyruvate + Glyoxylate (R00471, EC 4.1.3.16). Catalysed by 4-hydroxy-2-oxoglutarate aldolase: HOGA1 (138112847).
  L-1-Pyrroline-3-hydroxy-5-carboxylate => L-erythro-4-Hydroxyglutamate. L-1-Pyrroline-3-hydroxy-5-carboxylate + NAD+ + 2 H2O <=> L-erythro-4-Hydroxyglutamate + NADH + H+ (R04444, EC 1.2.1.88). Catalysed by 1-pyrroline-5-carboxylate dehydrogenase: ALDH4A1.
  L-1-Pyrroline-3-hydroxy-5-carboxylate => L-erythro-4-Hydroxyglutamate. L-1-Pyrroline-3-hydroxy-5-carboxylate + NADP+ + 2 H2O <=> L-erythro-4-Hydroxyglutamate + NADPH + H+ (R04445, EC 1.2.1.88). Catalysed by 1-pyrroline-5-carboxylate dehydrogenase: ALDH4A1.
  D-Proline => 1-Pyrroline-2-carboxylate. D-Proline + Oxygen <=> 1-Pyrroline-2-carboxylate + Hydrogen peroxide (R02894, EC 1.4.3.3). Catalysed by D-amino-acid oxidase: DAO (138119425).
  Peptide => L-Proline. Peptide + H2O <=> L-Proline + Peptide (R00135, EC 3.4.11.5). Catalysed by cytosol aminopeptidase: LAP3 (138109939).
  trans-3-Hydroxy-L-proline => 1-Pyrroline-2-carboxylate. trans-3-Hydroxy-L-proline <=> 1-Pyrroline-2-carboxylate + H2O (R04374, EC 4.2.1.77). Catalysed by trans-L-3-hydroxyproline dehydratase: L3HYPDH (138111954).

Modules complete in this genome:
  Polyamine biosynthesis, arginine => ornithine => putrescine (M00134)
  GABA biosynthesis, eukaryotes, putrescine => GABA (M00135)
  Creatine pathway (M00047)
  Proline biosynthesis, glutamate => proline (M00015)
  Proline degradation, proline => glutamate (M00970)
  Proline metabolism (M00972)
